A KEGG organism pathway
Organism: Cyanobium gracile (Prokaryotes > Bacteria > Cyanobacteriota > Cyanobium)
The steps and any description are KEGG's general ones. This genome's genes are matched to them by orthology.

## Reaction sequence 1 (genes listed for only part of it)
(1) Sulfur-carrier protein => Adenylyl-[sulfur-carrier protein]. Reaction R07459. No gene is listed for this step.
(2) Adenylyl-[sulfur-carrier protein] => Thiocarboxy-[sulfur-carrier protein]. Reaction R07461. No gene is listed for this step.
(3) New starting compound: Glycine => Iminoglycine. Glycine + Oxygen <=> Iminoglycine + Hydrogen peroxide (R07463, EC 1.4.3.19). Catalysed by glycine oxidase: Cyagr_2741.
(4) 1-Deoxy-D-xylulose 5-phosphate + Iminoglycine + Thiocarboxy-[sulfur-carrier protein] => 2-[(2R,5Z)-2-Carboxy-4-methylthiazol-5(2H)-ylidene]ethyl phosphate. 1-Deoxy-D-xylulose 5-phosphate + Iminoglycine + Thiocarboxy-[sulfur-carrier protein] <=> 2-[(2R,5Z)-2-Carboxy-4-methylthiazol-5(2H)-ylidene]ethyl phosphate + Sulfur-carrier protein + 2 H2O (R10247, EC 2.8.1.10). Catalysed by thiazole synthase: Cyagr_2305.
(5) 2-[(2R,5Z)-2-Carboxy-4-methylthiazol-5(2H)-ylidene]ethyl phosphate => 2-(2-Carboxy-4-methylthiazol-5-yl)ethyl phosphate. Reaction R09977. No gene is listed for this step.
(6) New starting compound: Aminoimidazole ribotide => 4-Amino-2-methyl-5-(phosphooxymethyl)pyrimidine. Aminoimidazole ribotide + S-Adenosyl-L-methionine <=> 4-Amino-2-methyl-5-(phosphooxymethyl)pyrimidine + 5'-Deoxyadenosine + L-Methionine + Formate + CO (R03472, EC 4.1.99.17). Catalysed by phosphomethylpyrimidine synthase: Cyagr_2202.
(7) 4-Amino-2-methyl-5-(phosphooxymethyl)pyrimidine => 4-Amino-5-hydroxymethyl-2-methylpyrimidine diphosphate. Reaction R04509. No gene is listed for this step.
(8) 4-Amino-5-hydroxymethyl-2-methylpyrimidine diphosphate + 2-(2-Carboxy-4-methylthiazol-5-yl)ethyl phosphate => Thiamin monophosphate. 4-Amino-5-hydroxymethyl-2-methylpyrimidine diphosphate + 2-(2-Carboxy-4-methylthiazol-5-yl)ethyl phosphate <=> Thiamin monophosphate + Diphosphate + CO2 (R10712, EC 2.5.1.3). Catalysed by thiamine-phosphate pyrophosphorylase: Cyagr_1237.
(9) Thiamin monophosphate => Thiamin diphosphate. ATP + Thiamin monophosphate <=> ADP + Thiamin diphosphate (R00617, EC 2.7.4.16). Catalysed by thiamine-monophosphate kinase: Cyagr_2331.

## Further reactions
Thiamin monophosphate => Thiamine. Thiamin monophosphate + H2O <=> Thiamine + Orthophosphate (R02135, EC 3.1.3.100). Catalysed by ribosome biogenesis GTPase / thiamine phosphate phosphatase: Cyagr_2336.
4-Amino-5-hydroxymethyl-2-methylpyrimidine diphosphate + 4-Methyl-5-(2-phosphooxyethyl)thiazole => Thiamin monophosphate. 4-Amino-5-hydroxymethyl-2-methylpyrimidine diphosphate + 4-Methyl-5-(2-phosphooxyethyl)thiazole <=> Diphosphate + Thiamin monophosphate (R03223, EC 2.5.1.3). Catalysed by thiamine-phosphate pyrophosphorylase: Cyagr_1237.
Thiamin diphosphate => Thiamin monophosphate. Thiamin diphosphate + H2O <=> Thiamin monophosphate + Orthophosphate (R00615, EC 3.6.1.-). Catalysed by ribosome biogenesis GTPase / thiamine phosphate phosphatase: Cyagr_2336.
Thiamin diphosphate => Thiamin triphosphate. Thiamin diphosphate + ADP <=> Thiamin triphosphate + AMP (R11319, EC 2.7.4.3). Catalysed by adenylate kinase: Cyagr_1830.
D-Glyceraldehyde 3-phosphate + Pyruvate => 1-Deoxy-D-xylulose 5-phosphate. Pyruvate + D-Glyceraldehyde 3-phosphate <=> 1-Deoxy-D-xylulose 5-phosphate + CO2 (R05636, EC 2.2.1.7). Catalysed by 1-deoxy-D-xylulose-5-phosphate synthase: Cyagr_0625.
[Enzyme]-cysteine + L-Cysteine => [Enzyme]-S-sulfanylcysteine. [Enzyme]-cysteine + L-Cysteine <=> [Enzyme]-S-sulfanylcysteine + L-Alanine (R07460, EC 2.8.1.7). Catalysed by cysteine desulfurase: Cyagr_0579, Cyagr_2855.

This pathway is Thiamine metabolism - Cyanobium gracile.
KEGG pathway cgc00730
Class: Metabolism > Metabolism of cofactors and vitamins
